# maker-scaffold1020-augustus-gene-0.38 targets

Organism: Eragrostis tef
Source: PlantRegMap
Method: promoter motif matches that lie in conserved elements or pass the FunTFBS conservation filter

Targets with a functional binding site (FunTFBS) (11):
maker-scaffold193-snap-gene-0.37, maker-scaffold257-augustus-gene-1.21, maker-scaffold2802-augustus-gene-0.19, maker-scaffold494-snap-gene-0.25, maker-scaffold528-augustus-gene-1.21, maker-scaffold53-augustus-gene-0.24, maker-scaffold6774-augustus-gene-1.30, maker-scaffold6847-augustus-gene-0.39, maker-scaffold8420-snap-gene-0.50, maker-scaffold9387-snap-gene-0.36, snap_masked-scaffold10579-abinit-gene-0.13

Targets with a motif in a conserved element (81):
augustus_masked-scaffold11431-abinit-gene-0.1, augustus_masked-scaffold190-abinit-gene-2.1, augustus_masked-scaffold2320-abinit-gene-0.7, augustus_masked-scaffold2327-abinit-gene-1.9, augustus_masked-scaffold3223-abinit-gene-1.7, augustus_masked-scaffold3265-abinit-gene-0.1, augustus_masked-scaffold3634-abinit-gene-0.7, augustus_masked-scaffold4117-abinit-gene-1.0, augustus_masked-scaffold5193-abinit-gene-1.5, augustus_masked-scaffold69-abinit-gene-0.8, augustus_masked-scaffold7344-abinit-gene-0.3, augustus_masked-scaffold7784-abinit-gene-0.1, augustus_masked-scaffold974-abinit-gene-0.16, maker-scaffold105-augustus-gene-3.47, maker-scaffold10611-snap-gene-1.14, maker-scaffold10839-snap-gene-0.27, maker-scaffold10929-snap-gene-0.22, maker-scaffold11261-snap-gene-0.20, maker-scaffold11431-augustus-gene-0.15, maker-scaffold12491-augustus-gene-0.12, maker-scaffold12838-snap-gene-0.9, maker-scaffold13848-snap-gene-0.11, maker-scaffold13848-snap-gene-0.12, maker-scaffold13892-snap-gene-1.19, maker-scaffold1441-augustus-gene-0.32,
maker-scaffold181-augustus-gene-3.31, maker-scaffold1832-augustus-gene-0.34, maker-scaffold1951-snap-gene-0.36, maker-scaffold2033-augustus-gene-0.32, maker-scaffold2045-snap-gene-2.55, maker-scaffold2071-snap-gene-1.50, maker-scaffold2085-augustus-gene-2.27, maker-scaffold2217-snap-gene-0.39, maker-scaffold2268-augustus-gene-0.8, maker-scaffold2312-augustus-gene-1.55, maker-scaffold2380-snap-gene-2.41, maker-scaffold2476-augustus-gene-1.30, maker-scaffold2477-augustus-gene-1.22, maker-scaffold2776-snap-gene-1.18, maker-scaffold2918-snap-gene-0.15, maker-scaffold3334-augustus-gene-2.26, maker-scaffold3460-snap-gene-2.47, maker-scaffold3487-augustus-gene-0.40, maker-scaffold3541-snap-gene-1.59, maker-scaffold3628-snap-gene-0.39, maker-scaffold3710-snap-gene-0.32, maker-scaffold3829-augustus-gene-1.54, maker-scaffold41-snap-gene-0.11, maker-scaffold426-augustus-gene-2.9, maker-scaffold489-snap-gene-2.66,
maker-scaffold5159-snap-gene-1.44, maker-scaffold5383-augustus-gene-0.39, maker-scaffold5404-snap-gene-0.39, maker-scaffold5417-augustus-gene-0.33, maker-scaffold5445-augustus-gene-1.27, maker-scaffold5455-snap-gene-0.29, maker-scaffold591-snap-gene-0.38, maker-scaffold6004-snap-gene-1.60, maker-scaffold6217-augustus-gene-0.19, maker-scaffold6238-augustus-gene-0.36, maker-scaffold6812-snap-gene-1.39, maker-scaffold7018-augustus-gene-0.35, maker-scaffold7094-snap-gene-0.10, maker-scaffold7126-snap-gene-0.52, maker-scaffold7989-augustus-gene-0.43, maker-scaffold7989-augustus-gene-1.29, maker-scaffold8352-augustus-gene-0.33, maker-scaffold9015-snap-gene-0.40, maker-scaffold974-snap-gene-1.35, maker-scaffold9774-augustus-gene-0.19, maker-scaffold9990-augustus-gene-0.2, snap_masked-scaffold12446-abinit-gene-0.9, snap_masked-scaffold1429-abinit-gene-0.21, snap_masked-scaffold1697-abinit-gene-0.20, snap_masked-scaffold1875-abinit-gene-0.24,
snap_masked-scaffold1913-abinit-gene-1.24, snap_masked-scaffold4270-abinit-gene-1.9, snap_masked-scaffold6999-abinit-gene-0.15, snap_masked-scaffold7401-abinit-gene-0.27, snap_masked-scaffold8292-abinit-gene-0.21, snap_masked-scaffold90-abinit-gene-0.33
